EMBL GEMs Arcticibacter svalbardensis MN12 7: Cofactor and Prosthetic Group Biosynthesis
Organism: Arcticibacter svalbardensis MN12 7
114 reactions and 102 genes.
The model file names no subsystems; reactions are grouped by the subsystem or pathway that their identifiers have in BiGG, VMH, KEGG or MetaCyc, so a group may be only a fragment of its pathway.

- Chorismate + L-Glutamine -> 4-amino-4-deoxychorismate + L-Glutamate in the cytosol. 4-amino-4-deoxychorismate synthase (EC 2.6.1.85), encoded by WP_016193491.1 and WP_016196973.1.
- 4-amino-4-deoxychorismate -> 4-Aminobenzoate + H+ + Pyruvate in the cytosol. 4-aminobenzoate synthase (EC 4.1.3.38), encoded by WP_016193666.1.
- 4-Aminobenzoate + 6-hydroxymethyl-dihydropterin pyrophosphate -> Dihydropteroate + Diphosphate in the cytosol. Dihydropteroate synthase (EC 2.5.1.15), encoded by WP_016194615.1.
- ATP + Dihydropteroate + L-Glutamate -> ADP + 7,8-Dihydrofolate + H+ + Phosphate in the cytosol. Dihydrofolate synthase (EC 6.3.2.17), encoded by WP_016193470.1.
- 7,8-Dihydrofolate + H+ + NADPH <-> NADP+ + 5,6,7,8-Tetrahydrofolate in the cytosol. Dihydrofolate reductase (EC 1.5.1.3), encoded by WP_016194589.1 or WP_016196799.1.
- Glyceraldehyde 3-phosphate + H+ + Pyruvate -> CO2 + 1-deoxy-D-xylulose 5-phosphate in the cytosol. 1-deoxy-D-xylulose 5-phosphate synthase (EC 2.2.1.7), encoded by WP_016195038.1.
- 1-deoxy-D-xylulose 5-phosphate + H+ + NADPH -> 2-C-methyl-D-erythritol 4-phosphate + NADP+ in the cytosol. 1-deoxy-D-xylulose reductoisomerase (EC 1.1.1.267), encoded by WP_016193841.1.
- 2-C-methyl-D-erythritol 4-phosphate + CTP + H+ -> 4-(cytidine 5'-diphospho)-2-C-methyl-D-erythritol + Diphosphate in the cytosol. 2-C-methyl-D-erythritol 4-phosphate cytidylyltransferase (EC 2.7.7.60), encoded by WP_016194403.1.
- 4-(cytidine 5'-diphospho)-2-C-methyl-D-erythritol + ATP -> 2-phospho-4-(cytidine 5'-diphospho)-2-C-methyl-D-erythritol + ADP + H+ in the cytosol. 4-(cytidine 5'-diphospho)-2-C-methyl-D-erythritol kinase (EC 2.7.1.148), encoded by WP_016196797.1.
- 2-phospho-4-(cytidine 5'-diphospho)-2-C-methyl-D-erythritol -> 2-C-methyl-D-erythritol 2,4-cyclodiphosphate + CMP in the cytosol. 2-C-methyl-D-erythritol 2,4-cyclodiphosphate synthase (EC 4.6.1.12), encoded by WP_016196914.1.
- 1-deoxy-D-xylulose 5-phosphate + NAD+ + O-Phospho-4-hydroxy-L-threonine -> CO2 + H+ + 2 H2O + NADH + Pyridoxine 5'-phosphate + Phosphate in the cytosol. Pyridoxine 5'-phosphate synthase, encoded by WP_040299471.1 or (WP_016194822.1 and WP_040299471.1).
- O2 + Pyridoxine 5'-phosphate -> Hydrogen peroxide + Pyridoxal 5'-phosphate in the cytosol. Pyridoxine 5'-phosphate oxidase (EC 1.4.3.5), encoded by WP_016194232.1.
- D-Alanine + Pyridoxal 5'-phosphate -> Pyridoxamine 5'-phosphate + Pyruvate in the cytosol. D-alanine transaminase, encoded by WP_016195040.1.
- H2O + Pyridoxamine 5'-phosphate -> Phosphate + Pyridoxamine in the cytosol. Hypothetical enyme (EC 3.1.3.74), encoded by WP_016194294.1.
- H2O + O2 + Pyridoxamine 5'-phosphate -> Hydrogen peroxide + Ammonium + Pyridoxal 5'-phosphate in the cytosol. Pyridoxamine 5'-phosphate oxidase (EC 1.4.3.5), encoded by WP_016194232.1.
- L-Alanine + Pyridoxal 5'-phosphate -> Pyridoxamine 5'-phosphate + Pyruvate in the cytosol. Alanine transaminase, encoded by WP_016195040.1.
- H2O + Pyridoxal 5'-phosphate -> Phosphate + Pyridoxal in the cytosol. Pyridoxal 5-phosphate phosphatase (EC 3.1.3.74), encoded by WP_016194294.1.
- ATP + Pyridoxal -> ADP + H+ + Pyridoxal 5'-phosphate in the cytosol. Pyridoxal kinase (EC 2.7.1.35), no gene assigned.
- H2O + Pyridoxine 5'-phosphate -> Phosphate + Pyridoxine in the cytosol. Pyridoxine 5-phosphate phosphatase (EC 3.1.3.74), encoded by WP_016194294.1.
- ATP + Dehydroglycine + 1-deoxy-D-xylulose 5-phosphate + H+ + IscS with bound sulfur + NADPH -> 4-Methyl-5-(2-phosphoethyl)-thiazole + AMP + CO2 + 2 H2O + IscS sulfur acceptor protein + NADP+ + Diphosphate in the cytosol. Thiazole phosphate synthesis, no gene assigned.
- 2-Methyl-4-amino-5-hydroxymethylpyrimidine diphosphate + 4-Methyl-5-(2-phosphoethyl)-thiazole + H+ -> Diphosphate + Thiamin monophosphate in the cytosol. Thiamine-phosphate diphosphorylase (EC 2.5.1.3), encoded by WP_016195899.1 or WP_016196385.1 or WP_016197494.1 or WP_040300228.1.
- ATP + Thiamin monophosphate -> ADP + Thiamine diphosphate in the cytosol. Thiamine-phosphate kinase (EC 2.7.4.16), encoded by WP_016194733.1.
- 2 H2O + Thiamine diphosphate -> H+ + 2 Phosphate + Thiamin in the cytosol. Acidphosphatase (EC 3.1.3.2), no gene assigned.
- L-Cysteine + IscS sulfur acceptor protein -> L-Alanine + IscS with bound sulfur in the cytosol. ISC Cysteine desulfuration, encoded by WP_016196121.1 or WP_016196805.1.
- ATP + L-Glutamate + TRNA (Glu) -> AMP + L-Glutamyl-tRNA(Glu) + Diphosphate in the cytosol. Glutamyl-tRNA synthetase (EC 6.1.1.24), encoded by WP_083936583.1.
- L-Glutamyl-tRNA(Glu) + H+ + NADPH -> L-Glutamate 1-semialdehyde + NADP+ + TRNA (Glu) in the cytosol. Glutamyl-tRNA reductase (EC 1.2.1.70), encoded by WP_016197524.1.
- L-Glutamate 1-semialdehyde <-> 5-Amino-4-oxopentanoate in the cytosol. Glutamate-1-semialdehyde aminotransferase (EC 5.4.3.8), encoded by WP_040300803.1.
- 2 5-Amino-4-oxopentanoate -> H+ + 2 H2O + Porphobilinogen in the cytosol. Porphobilinogen synthase (EC 4.2.1.24), encoded by WP_016197526.1.
- H2O + 4 Porphobilinogen -> Hydroxymethylbilane + 4 Ammonium in the cytosol. Hydroxymethylbilane synthase (EC 4.3.1.8), encoded by WP_040300789.1.
- Hydroxymethylbilane -> H2O + Uroporphyrinogen III in the cytosol. Uroporphyrinogen-III synthase (EC 4.2.1.75), no gene assigned.
- 2 S-Adenosyl-L-methionine + Uroporphyrinogen III -> 2 S-Adenosyl-L-homocysteine + Dihydrosirohydrochlorin + H+ in the cytosol. Uroporphyrinogen methyltransferase (EC 2.1.1.107), encoded by WP_016194423.1 or WP_016197369.1.
- Dihydrosirohydrochlorin + NAD+ -> H+ + NADH + Sirohydrochlorin in the cytosol. Sirohydrochlorin dehydrogenase (NAD) (EC 1.3.1.76), encoded by WP_016194423.1 or WP_016197369.1.
- Fe2+ + Sirohydrochlorin -> 3 H+ + Siroheme in the cytosol. Sirohydrochlorin ferrochelatase (EC 4.99.1.4), encoded by WP_016194423.1 or WP_016197369.1.
- 4 H+ + Uroporphyrinogen III -> 4 CO2 + Coproporphyrinogen III in the cytosol. Uroporphyrinogen decarboxylase (uroporphyrinogen III) (EC 4.1.1.37), encoded by WP_016197531.1.
- Coproporphyrinogen III + 2 H+ + O2 -> 2 CO2 + 2 H2O + Protoporphyrinogen IX in the cytosol. Coproporphyrinogen oxidase (O2 required) (EC 1.3.3.3), encoded by WP_016193679.1.
- 1.5 O2 + Protoporphyrinogen IX -> 3 H2O + Protoporphyrin in the cytosol. Protoporphyrinogen oxidase (aerobic) (EC 1.3.3.4), encoded by WP_016196363.1 or WP_040300790.1 or WP_052016976.1.
- Fe2+ + Protoporphyrin -> 2 H+ + Protoheme in the cytosol. Ferrochelatase (EC 4.99.1.1), encoded by WP_016195472.1.
- Farnesyl diphosphate + H2O + Protoheme -> Heme O + Diphosphate in the cytosol. Heme O synthase (EC 2.5.1.-), encoded by WP_016194944.1.
- 3 Fumarate + Protoporphyrinogen IX -> Protoporphyrin + 3 Succinate in the cytosol. Protoporphyrinogen oxidase (anaerobic) (EC 1.3.3.4), encoded by WP_052016976.1.
- 2 S-Adenosyl-L-methionine + Coproporphyrinogen III -> 2 CO2 + 2 5'-Deoxyadenosine + 2 L-Methionine + Protoporphyrinogen IX in the cytosol. Oxygen Independent coproporphyrinogen-III oxidase (EC 1.3.99.22), encoded by WP_016194874.1.
- 5'-Deoxyadenosine + H2O -> 5'-deoxyribose + Adenine in the cytosol. 5'-deoxyadenosine nuclosidase, no gene assigned.
- L-Glutamate + 2-Oxo-3-hydroxy-4-phosphobutanoate <-> 2-Oxoglutarate + O-Phospho-4-hydroxy-L-threonine in the cytosol. O-Phospho-4-hydroxy-L-threonine:2-oxoglutarate aminotransferase (EC 2.6.1.52), encoded by WP_016193466.1.
- H2O + O-Phospho-4-hydroxy-L-threonine -> 4-Hydroxy-L-threonine + Phosphate in the cytosol. 4-Hydroxy-L-threonine synthase (EC 4.2.3.1), encoded by WP_016195023.1.
- 4-Hydroxy-L-threonine + ATP -> ADP + H+ + O-Phospho-4-hydroxy-L-threonine in the cytosol. 4-Hydroxy-L-threonine kinase (EC 2.7.1), no gene assigned.
- 2-Demethylmenaquinone 8 + S-Adenosyl-L-methionine -> S-Adenosyl-L-homocysteine + H+ + Menaquinone 8 in the cytosol. S-adenosylmethione:2-demethylmenaquinone methyltransferase, encoded by WP_016193374.1.
- L-Aspartate + H+ -> Beta-Alanine + CO2 in the cytosol. Aspartate 1-decarboxylase (EC 4.1.1.15), encoded by WP_016195188.1.
- Beta-Alanine + ATP + (R)-Pantoate -> AMP + H+ + (R)-Pantothenate + Diphosphate in the cytosol. Pantothenate synthase (EC 6.3.2.1), encoded by WP_016195187.1.
- ATP + (R)-Pantothenate -> D-4'-Phosphopantothenate + ADP + H+ in the cytosol. Pantothenate kinase (EC 2.7.1.33), encoded by WP_016194727.1.
- L-Aspartate + Fumarate -> H+ + Iminoaspartate + Succinate in the cytosol. L-aspartate oxidase (EC 1.5.99), no gene assigned.
- Dihydroxyacetone phosphate + Iminoaspartate -> 2 H2O + Phosphate + Quinolinate in the cytosol. Quinolinate synthase (EC 2.5.1.72), encoded by WP_016194734.1.
- 2 H+ + 5-Phospho-alpha-D-ribose 1-diphosphate + Quinolinate -> CO2 + Nicotinate D-ribonucleotide + Diphosphate in the cytosol. Nicotinate-nucleotide diphosphorylase (carboxylating) (EC 2.4.2.19), encoded by WP_016193487.1.
- L-Cysteine + Dethiobiotin -> L-Alanine + Biotin + 2 H+ in the cytosol. Biotin synthase (ala-L producing), encoded by WP_016194428.1.
- Dethiobiotin + 2 Sulfur <-> Biotin + Hydrogen sulfide in the cytosol. Biotin synthase (EC 2.8.1.6), no gene assigned.
- S-Adenosyl-L-methionine + Dethiobiotin + Sulfur -> Biotin + 5'-Deoxyadenosine + H+ + L-Methionine in the cytosol. Biotin synthase (EC 2.8.1.6), encoded by WP_016194428.1.
- Chorismate -> 4-Hydroxybenzoate + Pyruvate in the cytosol. Chorismate pyruvate lyase (EC 4.1.3.40), encoded by WP_040300528.1.
- D-Ribulose 5-phosphate -> 3,4-dihydroxy-2-butanone 4-phosphate + Formate + H+ in the cytosol. 3,4-Dihydroxy-2-butanone-4-phosphate synthase (EC 4.1.99.12), encoded by WP_016197157.1.
- 4-(1-D-Ribitylamino)-5-aminouracil + 3,4-dihydroxy-2-butanone 4-phosphate -> 6,7-Dimethyl-8-(1-D-ribityl)lumazine + 2 H2O + Phosphate in the cytosol. Riboflavin synthase (EC 2.5.1.78), encoded by WP_016195225.1 or WP_016197339.1 or (WP_016195225.1 and WP_016197339.1).
- 2 6,7-Dimethyl-8-(1-D-ribityl)lumazine -> 4-(1-D-Ribitylamino)-5-aminouracil + Riboflavin in the cytosol. Riboflavin synthase (EC 2.5.1.9), encoded by WP_016197339.1 or (WP_016195225.1 and WP_016197339.1).
- ATP + Riboflavin -> ADP + FMN + H+ in the cytosol. Riboflavin kinase (EC 2.7.1.26), encoded by WP_016194504.1.
- ATP + FMN + H+ -> FAD + Diphosphate in the cytosol. FMN adenylyltransferase (EC 2.7.7.2), encoded by WP_016194504.1.
- FMN + H+ + NADH -> Reduced FMN + NAD+ in the cytosol. FMN reductase (EC 1.5.1.42), encoded by WP_016193610.1 or WP_083936531.1.
- FMN + H+ + NADPH -> Reduced FMN + NADP+ in the cytosol. FMN reductase (EC 1.5.1.39), encoded by WP_016193610.1.
- H+ + 1-hydroxy-2-methyl-2-(E)-butenyl 4-diphosphate + NADH -> Dimethylallyl diphosphate + H2O + NAD+ in the cytosol. 1-hydroxy-2-methyl-2-(E)-butenyl 4-diphosphate reductase (dmpp) (EC 1.17.1.2), encoded by WP_016193479.1 or WP_016195474.1.
- Dimethylallyl diphosphate + Isopentenyl diphosphate -> Geranyl diphosphate + Diphosphate in the cytosol. Dimethylallyltranstransferase (EC 2.5.1.1), encoded by WP_016196584.1 or WP_040299096.1.
- Geranyl diphosphate + Isopentenyl diphosphate -> Farnesyl diphosphate + Diphosphate in the cytosol. Geranyltranstransferase (EC 2.5.1.10), encoded by WP_016196584.1 or WP_040299096.1.
- Farnesyl diphosphate + 5 Isopentenyl diphosphate -> All-trans-Octaprenyl diphosphate + 5 Diphosphate in the cytosol. Octaprenyl pyrophosphate synthase (EC 2.5.1.90), encoded by WP_016196584.1.
- 1,4-Dihydroxy-2-naphthoate + H+ + All-trans-Octaprenyl diphosphate -> 2-Demethylmenaquinol 8 + CO2 + Diphosphate in the cytosol. 1,4-dihydroxy-2-naphthoate octaprenyltransferase (EC 2.5.1.74), encoded by WP_016194220.1 and WP_040298890.1.
- 2-Demethylmenaquinol 8 + S-Adenosyl-L-methionine -> S-Adenosyl-L-homocysteine + H+ + Menaquinol 8 in the cytosol. S-adenosylmethione:2-demthylmenaquinole methyltransferase (menaquinone 8) (EC 2.1.1.163), encoded by WP_016193374.1 or WP_016193813.1 or WP_016194515.1.
- Farnesyl diphosphate + 8 Isopentenyl diphosphate -> 8 Diphosphate + Undecaprenyl diphosphate in the cytosol. Undecaprenyl diphosphate synthase (EC 2.5.1, 2.5.1.31, 2.5.1.), encoded by WP_016193821.1.
- Isopentenyl diphosphate <-> Dimethylallyl diphosphate in the cytosol. Isopentenyl-diphosphate D-isomerase (EC 5.3.3.2), encoded by WP_016193854.1.
- D-Erythrose 4-phosphate + H2O + NAD+ <-> 4-Phospho-D-erythronate + 2 H+ + NADH in the cytosol. Erythrose 4-phosphate dehydrogenase (EC 1.2.1.72), encoded by WP_016195975.1 or WP_016196599.1.
- 4-Phospho-D-erythronate + NAD+ <-> H+ + NADH + 2-Oxo-3-hydroxy-4-phosphobutanoate in the cytosol. Erythronate 4-phosphate (4per) dehydrogenase (EC 1.1.1.290), encoded by WP_016194854.1.
- ATP + GDP -> AMP + H+ + Guanosine 3',5'-bis(diphosphate) in the cytosol. GDP diphosphokinase (EC 2.7.6.5), encoded by WP_016193494.1.
- H2O + Guanosine 3',5'-bis(diphosphate) -> GDP + Diphosphate in the cytosol. Guanosine-3',5'-bis(diphosphate) 3'-diphosphatase (EC 3.1.7.2), encoded by WP_016195257.1.
- Oxidized glutathione + H+ + NADPH <-> 2 Reduced glutathione + NADP+ in the cytosol. Glutathione oxidoreductase (EC 1.8.1.7), encoded by WP_016196758.1.
- Reduced glutathione + H2O -> Cys-Gly + L-Glutamate in the periplasm. Glutathione hydralase (periplasmic) (EC 3.4.19, 3.4.19.13), encoded by WP_016195968.1.
- GTP + H2O -> 2-Amino-4-hydroxy-6-(erythro-1,2,3-trihydroxypropyl)dihydropteridine triphosphate + Formate + H+ in the cytosol. GTP cyclohydrolase I (EC 3.5.4.16), encoded by WP_052017006.1.
- 2-Amino-4-hydroxy-6-(erythro-1,2,3-trihydroxypropyl)dihydropteridine triphosphate + H2O -> Dihydroneopterin monophosphate + H+ + Diphosphate in the cytosol. Dihydroneopterin triphosphate pyrophosphatase (EC 3.6.1.67), encoded by WP_016194435.1 or WP_016194883.1 or WP_016195260.1 or WP_016196945.1.
- Dihydroneopterin monophosphate + H2O -> Dihydroneopterin + Phosphate in the cytosol. Dihydroneopterin monophosphate dephosphorylase (EC 3.6.1.-), encoded by WP_016194883.1 or WP_016195260.1.
- Dihydroneopterin <-> 6-hydroxymethyl dihydropterin + Glycolaldehyde in the cytosol. Dihydroneopterin aldolase reversible (EC 4.1.2.25), encoded by WP_016196174.1.
- 6-hydroxymethyl dihydropterin + ATP -> 6-hydroxymethyl-dihydropterin pyrophosphate + AMP + H+ in the cytosol. 6-hydroxymethyl-dihydropterin pyrophosphokinase (EC 2.7.6.3), encoded by WP_040299587.1.
- GTP + 3 H2O -> 2,5-Diamino-6-(ribosylamino)-4-(3H)-pyrimidinone 5'-phosphate + Formate + 2 H+ + Diphosphate in the cytosol. GTP cyclohydrolase II (25drapp) (EC 3.5.4.25), encoded by WP_016197157.1.
- 2,5-Diamino-6-(ribosylamino)-4-(3H)-pyrimidinone 5'-phosphate + H+ + H2O -> 5-Amino-6-(5'-phosphoribosylamino)uracil + Ammonium in the cytosol. Diaminohydroxyphosphoribosylaminopryrimidine deaminase (25drapp) (EC 3.5.4.26), encoded by WP_016196362.1.
- 5-Amino-6-(5'-phosphoribosylamino)uracil + H+ + NADPH -> 5-Amino-6-(5'-phosphoribitylamino)uracil + NADP+ in the cytosol. 5-amino-6-(5-phosphoribosylamino)uracil reductase (EC 1.1.1.193), encoded by WP_016196362.1 or (WP_016195225.1 and WP_016197339.1).
- 5-Amino-6-(5'-phosphoribitylamino)uracil + H2O -> 4-(1-D-Ribitylamino)-5-aminouracil + Phosphate in the cytosol. Pyrimidine phosphatase (EC 3.1.3.-), encoded by WP_016195225.1 and WP_016197339.1.
- ATP + GTP -> AMP + Guanosine 3'-diphosphate 5'-triphosphate + H+ in the cytosol. GTP diphosphokinase (EC 2.7.6.5), encoded by WP_016193494.1.
- Guanosine 3'-diphosphate 5'-triphosphate + H2O -> GTP + Diphosphate in the cytosol. Guanosine 3'-diphosphate 5'-triphosphate 3'-diphosphatase (EC 3.1.7.2), encoded by WP_016195257.1.
- 4-Methyl-5-(2-hydroxyethyl)-thiazole + ATP -> 4-Methyl-5-(2-phosphoethyl)-thiazole + ADP + H+ in the cytosol. Hydroxyethylthiazole kinase (EC 2.7.1.50), encoded by WP_016196383.1.
- 4-Amino-5-hydroxymethyl-2-methylpyrimidine + ATP -> 4-Amino-2-methyl-5-phosphomethylpyrimidine + ADP + H+ in the cytosol. Hydroxymethylpyrimidine kinase (ATP) (EC 2.7.1.49), encoded by WP_016196385.1.
- 4-Amino-2-methyl-5-phosphomethylpyrimidine + ATP -> 2-Methyl-4-amino-5-hydroxymethylpyrimidine diphosphate + ADP in the cytosol. Phosphomethylpyrimidine kinase (EC 2.7.4.7), encoded by WP_016196385.1.
- H+ + 1-hydroxy-2-methyl-2-(E)-butenyl 4-diphosphate + NADH -> H2O + Isopentenyl diphosphate + NAD+ in the cytosol. 1-hydroxy-2-methyl-2-(E)-butenyl 4-diphosphate reductase (ipdp) (EC 1.17.1.2), encoded by WP_016193479.1 or WP_016195474.1.
- H+ + Octanoyl-ACP (n-C8:0ACP) -> Acyl carrier protein + Octanoate (protein bound) in the cytosol. Lipoyl(octanoyl) transferase, encoded by WP_016194039.1.
- [4Fe-4S] iron-sulfur cluster + 2 S-Adenosyl-L-methionine + H+ + NAD+ + Octanoate (protein bound) -> [2Fe-2S] iron-sulfur cluster + 2 5'-Deoxyadenosine + 2 Fe2+ + Lipoate (protein bound) + 2 L-Methionine + NADH in the cytosol. Lipoate synthase, encoded by WP_016197341.1.
- [2Fe-2S] iron-sulfur cluster + S-Adenosyl-L-methionine + Dethiobiotin -> [2Fe-1S] desulfurated iron-sulfur cluster + Biotin + 5'-Deoxyadenosine + H+ + L-Methionine in the cytosol. Biotin synthase, encoded by WP_016194428.1.
- [2Fe-1S] desulfurated iron-sulfur cluster + ATP + H2O + SufBCD scaffold complex + SufSE with bound sulfur -> ADP + 5 H+ + Phosphate + SufBCD with bound [2Fe-2S] cluster + SufSE sulfur acceptor complex in the cytosol. SUF [2Fe-2S] regeneration, encoded by WP_016194299.1 and WP_016194300.1 and WP_016194301.1 and WP_016194302.1 and WP_016194303.1.
- ATP + FADH2 + 2 Fe2+ + H2O + SufBCD with bound [2Fe-2S] cluster + 2 SufSE with bound sulfur -> ADP + FAD + 7 H+ + Phosphate + SufBCD with two bound [2Fe-2S] clusters + 2 SufSE sulfur acceptor complex in the cytosol. SUF [2Fe-2S] Synthesis II, no gene assigned.
- FADH2 + 2 H+ + SufBCD with two bound [2Fe-2S] clusters -> FAD + SufBCD with bound [4Fe-4S] cluster in the cytosol. SUF [4Fe-4S] Reduction, encoded by WP_016194301.1 and WP_016194302.1 and WP_016194303.1.
- 4 H+ + SufBCD with bound [4Fe-4S] cluster -> [4Fe-4S] iron-sulfur cluster + SufBCD scaffold complex in the cytosol. SUF [4Fe-4S] Transfer, no gene assigned.
- 2 [4Fe-4S] iron-sulfur cluster + 2 H+ + Hydrogen peroxide -> 2 [3Fe-4S] damaged iron-sulfur cluster + 2 Fe3+ + 2 H2O in the cytosol. Iron-sulfur cluster damage (peroxide, spontaneous), spontaneous (no gene).
- [3Fe-4S] damaged iron-sulfur cluster + Fe2+ -> [4Fe-4S] iron-sulfur cluster in the cytosol. Iron-sulfur cluster repair, encoded by WP_016193606.1.
- L-Cysteine + SufSE sulfur acceptor complex -> L-Alanine + SufSE with bound sulfur in the cytosol. SUF Cysteine desulfuration, encoded by WP_016194299.1 and WP_016194300.1.
- 3-Methyl-2-oxobutanoate + H2O + 5,10-Methylenetetrahydrofolate -> 2-Dehydropantoate + 5,6,7,8-Tetrahydrofolate in the cytosol. 3-methyl-2-oxobutanoate hydroxymethyltransferase (EC 2.1.2.11), encoded by WP_016195482.1.
- 2-Dehydropantoate + H+ + NADPH -> NADP+ + (R)-Pantoate in the cytosol. 2-dehydropantoate 2-reductase (EC 1.1.1.169), no gene assigned.
- H2O + NAD+ -> AMP + 2 H+ + NMN in the cytosol. NAD diphosphatase (EC 3.6.1.9), encoded by WP_016196954.1.
- ATP + H+ + NMN -> NAD+ + Diphosphate in the cytosol. Nicotinamide-nucleotide adenylyltransferase (EC 2.7.7.18), encoded by WP_016195336.1 or WP_016197502.1.
- ATP + NAD+ -> ADP + H+ + NADP+ in the cytosol. NAD kinase (EC 2.7.1.23), encoded by WP_016193819.1.
- ATP + Deamino-NAD+ + Ammonium -> AMP + H+ + NAD+ + Diphosphate in the cytosol. NAD synthase (nh3) (EC 6.3.1.5), encoded by WP_016197432.1.
- H2O + NMN -> Phosphate + N Ribosylnicotinamide C11H15N2O5 in the extracellular space. Nmn hydrolysis (EC 3.1.3.5), encoded by WP_040298962.1.
- H2O + Nicotinamide -> Nicotinate + Ammonium in the cytosol. Nicotinamidase (EC 3.5.1.19), encoded by WP_016193942.1.
- N-((R)-4-Phosphopantothenoyl)-L-cysteine + H+ -> CO2 + Pantetheine 4'-phosphate in the cytosol. Phosphopantothenoylcysteine decarboxylase (EC 4.1.1.36), encoded by WP_016197148.1.
- ATP + H+ + Pantetheine 4'-phosphate -> Dephospho-CoA + Diphosphate in the cytosol. Pantetheine-phosphate adenylyltransferase (EC 2.7.7.3), encoded by WP_016195776.1.
- ATP + Dephospho-CoA -> ADP + CoA + H+ in the cytosol. Dephospho-CoA kinase (EC 2.7.1.24), encoded by WP_016196813.1.
- ATP + N Ribosylnicotinamide C11H15N2O5 -> ADP + H+ + NMN in the cytosol. Ribosylnicotinamide kinase (EC 2.7.1.22), encoded by WP_016194571.1 or WP_016195336.1.
- S-Adenosyl-L-methionine + NADPH + L-Tyrosine -> P-Cresol + 5'-Deoxyadenosine + Dehydroglycine + H+ + L-Methionine + NADP+ in the cytosol. Tyrosine lyase (EC 4.1.99.19), encoded by WP_040299984.1.